Molybdopterin biosynthesis in Actinocrispum wychmicini

Class: Cofactor biosynthesis. Proteins placed by automatic annotation (unreviewed entries).

Member: molybdopterin molybdotransferase (EC 2.10.1.1). Genes: EV192_105147 (A0A4R2JI66), EV192_105446 (A0A4R2JMP7)
  adenylyl-molybdopterin + molybdate = Mo-molybdopterin + AMP + H(+) [RHEA:35047]
Member: GTP 3',8-cyclase (EC 4.1.99.22). Genes: moaA (EV192_102587, A0A4R2JYV2)
  GTP + AH2 + S-adenosyl-L-methionine = (8S)-3',8-cyclo-7,8-dihydroguanosine 5'-triphosphate + 5'-deoxyadenosine + L-methionine + A + H(+) [RHEA:49576]
Member: cyclic pyranopterin monophosphate synthase (EC 4.6.1.17). Genes: moaC (EV192_102588, A0A4V2S847)
  (8S)-3',8-cyclo-7,8-dihydroguanosine 5'-triphosphate = cyclic pyranopterin phosphate + diphosphate [RHEA:49580]
Other members. Genes: EV192_105183 (A0A4R2JM15)
